Pathway: Tyrosine metabolism - Cornus florida (flowering dogwood)
KEGG pathway cflo00350
Organism: Cornus florida (flowering dogwood) (Eukaryotes > Plants > Eudicots > Dogwood family)
Genes are placed on KEGG's reference pathway by orthology. The organism may not use every step.
Only part of this genome's gene assignments is listed here.
Class: Metabolism > Amino acid metabolism

Reactions:
* L-Tyrosine <=> 3-(4-Hydroxyphenyl)pyruvate. L-Tyrosine + 2-Oxoglutarate <=> 3-(4-Hydroxyphenyl)pyruvate + L-Glutamate (R00734, EC 2.6.1.1, 2.6.1.9). Catalysed by aspartate aminotransferase, chloroplastic: 132285522; histidinol-phosphate aminotransferase: 132304301; aspartate aminotransferase, mitochondrial: 132308969.
* Homogentisate => 4-Maleylacetoacetate. Homogentisate + Oxygen <=> 4-Maleylacetoacetate (R02519, EC 1.13.11.5). Catalysed by homogentisate 1,2-dioxygenase: 132307662.
* 4-Fumarylacetoacetate => Acetoacetate + Fumarate. Acetoacetate + Fumarate <=> 4-Fumarylacetoacetate + H2O (R01364, EC 3.7.1.2). Catalysed by fumarylacetoacetase: 132308995.
* 3,4-Dihydroxy-L-phenylalanine => Dopamine. 3,4-Dihydroxy-L-phenylalanine <=> Dopamine + CO2 (R02080, EC 4.1.1.28). Catalysed by aromatic-L-amino-acid/L-tryptophan decarboxylase: 132306697.
* L-Tyrosine => Tyramine. L-Tyrosine <=> Tyramine + CO2 (R00736, EC 4.1.1.28). Catalysed by aromatic-L-amino-acid/L-tryptophan decarboxylase: 132306697.
* 3-Fumarylpyruvate => Pyruvate + Fumarate. 3-Fumarylpyruvate + H2O <=> Fumarate + Pyruvate (R01085, EC 3.7.1.5). Catalysed by acylpyruvate hydrolase: 132275309.
* 3-(4-Hydroxyphenyl)pyruvate <=> 2-Hydroxy-3-(4-hydroxyphenyl)propenoate (R03342, EC 5.3.2.1). Catalysed by phenylpyruvate tautomerase: 132276945.
* 3,4-Dihydroxyphenylethyleneglycol <=> 3,4-Dihydroxymandelaldehyde. 3,4-Dihydroxyphenylethyleneglycol + NAD+ <=> 3,4-Dihydroxymandelaldehyde + NADH + H+ (R04880, EC 1.1.1.1). Catalysed by S-(hydroxymethyl)glutathione dehydrogenase / alcohol dehydrogenase: 132306700.
